A KEGG organism pathway
Organism: Listeria marthii (Prokaryotes > Bacteria > Bacilli > Listeria)
Projected from a reference pathway through KEGG orthologs, so not all of it need apply to this organism.

## Reactions
- D-Glucose 1-phosphate => UDP-glucose. UTP + D-Glucose 1-phosphate <=> Diphosphate + UDP-glucose (R00289, EC 2.7.7.9). Catalysed by UTP--glucose-1-phosphate uridylyltransferase: galU (LAX80_004990).
- D-Glucose 1-phosphate <=> D-Glucose 6-phosphate (R08639, EC 5.4.2.2). Catalysed by phosphoglucomutase: LAX80_011965.
- D-Glucose => D-Glucose 6-phosphate. ATP + D-Glucose <=> ADP + D-Glucose 6-phosphate (R00299, EC 2.7.1.2). Catalysed by glucokinase: LAX80_006350.
- beta-D-Glucose 1-phosphate <=> D-Glucose 6-phosphate (R11310, EC 5.4.2.6). Catalysed by beta-phosphoglucomutase: pgmB (LAX80_013865).
- D-Glucose 6-phosphate <=> D-Fructose 6-phosphate (R00771, EC 5.3.1.9). Catalysed by glucose-6-phosphate isomerase: LAX80_011420.
- alpha,alpha'-Trehalose 6-phosphate => D-Glucose + D-Glucose 6-phosphate. H2O + alpha,alpha'-Trehalose 6-phosphate <=> D-Glucose + D-Glucose 6-phosphate (R00837, EC 3.2.1.93). Catalysed by trehalose-6-phosphate hydrolase: LAX80_003900.
- alpha,alpha-Trehalose => alpha,alpha'-Trehalose 6-phosphate. alpha,alpha-Trehalose + Protein N(pi)-phospho-L-histidine <=> alpha,alpha'-Trehalose 6-phosphate + Protein histidine (R02780, EC 2.7.1.201). Catalysed by sugar PTS system EIIA component: LAX80_004720.
- Cellobiose => D-Glucose. Cellobiose + H2O <=> 2 D-Glucose (R00306, EC 3.2.1.21). Catalysed by beta-glucosidase: LAX80_008450, LAX80_013670; beta-glucosidase: LAX80_001675.
- Cellobiose => 6-Phospho-beta-D-glucosyl-(1,4)-D-glucose. Protein N(pi)-phospho-L-histidine + Cellobiose <=> Protein histidine + 6-Phospho-beta-D-glucosyl-(1,4)-D-glucose (R11172, EC 2.7.1.205). Catalysed by cellobiose PTS system EIIA component: LAX80_003965, LAX80_004195, LAX80_008415, LAX80_011095, LAX80_013135, LAX80_013590, LAX80_013665; cellobiose PTS system EIIB component: LAX80_001685, LAX80_003970, LAX80_004185, LAX80_005040, LAX80_008420, LAX80_011450, LAX80_013125, LAX80_013575; cellobiose PTS system EIIC component: LAX80_000195, LAX80_001680, LAX80_003975, celB (LAX80_004110), LAX80_004190, LAX80_013130, LAX80_013255, LAX80_013580, LAX80_013680.
- 6-Phospho-beta-D-glucosyl-(1,4)-D-glucose => D-Glucose 6-phosphate + D-Glucose. 6-Phospho-beta-D-glucosyl-(1,4)-D-glucose + H2O <=> D-Glucose + D-Glucose 6-phosphate (R00839, EC 3.2.1.86). Catalysed by 6-phospho-beta-glucosidase: LAX80_002335, LAX80_002405; 6-phospho-beta-glucosidase: LAX80_000095, LAX80_001255, LAX80_001325, LAX80_001445, LAX80_001520, LAX80_002565, LAX80_004200, LAX80_013570.
- Cellodextrin => Cellobiose + D-Glucose. Cellodextrin + (n-2) H2O <=> (n-2) D-Glucose + Cellobiose (R02887, EC 3.2.1.21). Catalysed by beta-glucosidase: LAX80_008450, LAX80_013670; beta-glucosidase: LAX80_001675.
- Starch <=> Dextrin + Maltose (R02112, EC 3.2.1.133). Catalysed by cyclomaltodextrinase / maltogenic alpha-amylase / neopullulanase: LAX80_010420.
- Maltose => D-Glucose. Maltose + H2O <=> 2 D-Glucose (R00028, EC 3.2.1.20). Catalysed by alpha-glucosidase: LAX80_000825.
- Maltose => D-Glucose + beta-D-Glucose 1-phosphate. Maltose + Orthophosphate <=> D-Glucose + beta-D-Glucose 1-phosphate (R01555, EC 2.4.1.8). Catalysed by maltose phosphorylase: LAX80_010395.
- Maltose => Maltose 6'-phosphate. Protein N(pi)-phospho-L-histidine + Maltose <=> Protein histidine + Maltose 6'-phosphate (R04111, EC 2.7.1.208). Catalysed by sugar PTS system EIIA component: LAX80_004720.
- Dextrin => D-Glucose. Dextrin + H2O <=> D-Glucose + Dextrin (R01791, EC 3.2.1.10). Catalysed by oligo-1,6-glucosidase: LAX80_000830.
- Cyclomaltodextrin => Maltodextrin. Cyclomaltodextrin + H2O <=> Maltodextrin (R03122, EC 3.2.1.54). Catalysed by cyclomaltodextrinase / maltogenic alpha-amylase / neopullulanase: LAX80_010420.
- Maltodextrin => Maltose. Maltodextrin + H2O <=> Maltose (R11262, EC 3.2.1.133). Catalysed by cyclomaltodextrinase / maltogenic alpha-amylase / neopullulanase: LAX80_010420.
- Sucrose => D-Glucose + D-Fructose. Sucrose + H2O <=> D-Fructose + D-Glucose (R00801, EC 3.2.1.10, 3.2.1.20). Catalysed by oligo-1,6-glucosidase: LAX80_000830; alpha-glucosidase: LAX80_000825.
- D-Fructose => D-Fructose 6-phosphate. ATP + D-Fructose <=> ADP + D-Fructose 6-phosphate (R00760, EC 2.7.1.4). Catalysed by fructokinase: LAX80_003670.
- Isomaltose => D-Glucose. Isomaltose + H2O <=> alpha-D-Glucose + D-Glucose (R01718, EC 3.2.1.10). Catalysed by oligo-1,6-glucosidase: LAX80_000830.
- beta-D-Glucoside => D-Glucose. beta-D-Glucoside + H2O <=> D-Glucose + ROH (R03527, EC 3.2.1.21). Catalysed by beta-glucosidase: LAX80_008450, LAX80_013670; beta-glucosidase: LAX80_001675.

The pathway described above: Starch and sucrose metabolism - Listeria marthii
KEGG pathway lmar00500
Class: Metabolism > Carbohydrate metabolism
